EMBL GEMs Helicobacter himalayensis YS1: Amino Acid Metabolism
Organism: Helicobacter himalayensis YS1
4 reactions and 3 genes.
The model file names no subsystems; reactions are grouped by the subsystem or pathway that their identifiers have in BiGG, VMH, KEGG or MetaCyc, so a group may be only a fragment of its pathway.

1. Carboxyspermidine dehydrogenase, EC 1.5.1.43
   L-Aspartate 4-semialdehyde + H+ + NADPH + Putrescine => H2O + NADP+ + Carboxyspermidine  (cytosol)
   Genes: WP_066389593.1

2. Carboxynorspermidine decarboxylase, EC 4.1.1.96
   H+ + Carboxyspermidine => CO2 + Spermidine  (cytosol)
   Genes: WP_082807952.1

3. Pyridoxal-5-phosphate synthase
   Glyceraldehyde 3-phosphate + L-Glutamine + Alpha-D-Ribose 5-phosphate => L-Glutamate + H+ + 3 H2O + Phosphate + Pyridoxal 5'-phosphate  (cytosol)

4. Ornithine transacetylase, EC 2.3.1.35
   N2-Acetyl-L-ornithine + L-Glutamate <=> N-Acetyl-L-glutamate + Ornithine  (cytosol)
   Genes: WP_066389142.1

Genes: WP_082807952.1, WP_066389593.1, WP_066389142.1